Organism: Cicer arietinum ICC4958
Source: Carietinum_icc4958Cyc enzyme list, placed on PMN pathways by enzyme name (computationally predicted pathway/genome database)

Reaction steps:
1. glycerone phosphate + NAD(P)H + H+ => sn-glycerol 3-phosphate + NAD(P)+ (EC 1.1.1.94)
   no enzyme is linked to this step in the database
2. an acyl-[acyl-carrier protein] + sn-glycerol 3-phosphate => a 2-lysophosphatidate + a soluble [acyl-carrier protein] (EC 2.3.1.15)
   enzyme: acyl-acp:sn-glycerol-3-phosphate 1-O-acyltransferase, encoded by Ca_23420, Ca_24783, Ca_14952, Ca_01654, Ca_28407, Ca_02868, Ca_02993, Ca_03003, Ca_03693, Ca_09813, Ca_22364, Ca_22365, Ca_12583
3. a 2-lysophosphatidate + an acyl-[acyl-carrier protein] => a phosphatidate + a soluble [acyl-carrier protein] (EC 2.3.1.51)
   no enzyme is linked to this step in the database
4. CTP + a phosphatidate + H+ => a CDP-diacylglycerol + diphosphate (EC 2.7.7.41)
   enzyme: CTP:phosphatidate cytidyltransferase, encoded by Ca_13132, Ca_02210, Ca_16448, Ca_22132

Genes (17): Ca_23420, Ca_24783, Ca_14952, Ca_01654, Ca_28407, Ca_02868, Ca_02993, Ca_03003, Ca_03693, Ca_09813, Ca_22364, Ca_22365, Ca_12583, Ca_13132, Ca_02210, Ca_16448, Ca_22132

Pathway name: CDP-diacylglycerol biosynthesis II

Identifier: PWY0-1319
Pathway class: CDP-diacylglycerol Biosynthesis
Part of: phosphatidylglycerol biosynthesis I (plastidic)
Linked pathways: glycerone phosphate -> glycolysis I (from glucose 6-phosphate); a CDP-diacylglycerol -> cardiolipin biosynthesis I -> phosphatidylserine and phosphatidylethanolamine biosynthesis I
Evidence in the reference record: experimental

Summary (from the reference record of this pathway):
This pathway occurs in the plastid. It supplies CDP-diacylglycerol for phosphatidylglycerol biosynthesis. Plastid envelop and thylakoid membranes are predominated by glycolipids. Phosphatidylglycerol is the the only phospholipid found in chloroplast thylakoids, and is critical for the structural and functional integrity of the thylakoid membranes. Note that this pathway is different from CDP-diacylglycerol biosynthesis I. For the two acyl transfer reactions, the acyl donors are acyl-ACP, not acyl-CoA. In this pathway, phosphatidylglycerol is assembled de novo from the newly synthesized fatty acids (acyl-ACPs) within the plastid. It is also referred as the prokaryotic pathway. In Arabidopsis, this pathway accounts for about 85% of phosphatidylglycerol in the plastid.
